Reactions with no subsystem in Enterobacter dykesii
Subsystem of 2797506.3 (emmamglass/ProbioticsAndWomensHealth), a genome-scale metabolic model of Enterobacter dykesii. It holds 117 reactions and 227 genes.
The model names genes by KEGG entries, such as bra:BRADO4520. These are probably homologs, not this organism's own genes.

1. Pled, EC 2.7.7.65
   2 GTP ⇌ cdiGMP + 2 PPi + 2 H+  (cytosol)
   Genes: bra:BRADO4520 or rbm:TEF_07250 or tjr:TherJR_1765 or dti:Desti_0450 or mpy:Mpsy_1340 or rhl:LPU83_1686 or ank:AnaeK_3557 or slim:SCL_2518 or orm:HTY61_01715 or ark:D6B99_09295 or magx:XM1_4334 or dti:Desti_0042 or cpaf:C6V80_04745 or sphn:BV902_20090 or acp:A2cp1_2585 or pep:AQ505_20000 or swo:Swol_0600 or siv:SSIL_1297 or gph:GEMMAAP_03145 or cap:CLDAP_13880 or glo:Glov_3614 or can:Cyan10605_0790 or mnr:ACZ75_08455 or rpod:E0E05_07375 or gms:SOIL9_30990 or mmaa:FR932_02945 or afw:Anae109_2257 or eclg:EC036_18640 or mbu:Mbur_2108 or slac:SKTS_23530 or msd:MYSTI_04200 or enx:NI40_008955 or amq:AMETH_6931 or aex:Astex_3141 or thig:FE785_00500 or vbh:CMV30_08950

2. Phosphodiesterase (Misleading), EC 3.1.4.52
   H2O + cdiGMP ⇌ 5'-Phosphoguanylyl(3'->5')guanosine + H+  (cytosol)
   Genes: vas:GT360_09370 or ecp:ECP_2965 or ecv:APECO1_3483 or gxy:GLX_14440 or ecan:CWI88_16815 or ksc:CD178_01268 or eoc:CE10_4853 or pmes:FX988_04304 or elh:ETEC_4447 or ect:ECIAI39_4563 or van:VAA_03252 or lbq:CKQ53_14005 or kna:B0W47_00985

3. rxn03282, EC 1.1.1.1
   5beta-Cholestane-3alpha,7alpha,26-triol + NAD ⇌ 3alpha,7alpha-Dihydroxy-5beta-cholestan-26-al + NADH + H+  (cytosol)
   Genes: enx:NI40_021845 or trb:HB776_05105 or reh:H16_B1699 or reh:H16_B0517

4. 3alpha,7alpha-Dihydroxy-5beta-cholestan-26-al:NAD+ oxidoreductase, EC 1.2.1.3
   H2O + NAD + 3alpha,7alpha-Dihydroxy-5beta-cholestan-26-al ⇌ 3alpha,7alpha-Dihydroxy-5beta-cholestanate + NADH + 2 H+  (cytosol)
   Genes: enx:NI40_002755

5. Histidinol dehydrogenase, EC 1.1.1.23
   H2O + 2 NAD + L-Histidinol ⇌ 2 NADH + 3 H+ + L-Histidine  (cytosol)
   Genes: enx:NI40_014460 or bcv:Bcav_2396

6. Protein biosynthesis
   0.5 L-Alanine + 0.25 L-Arginine + 0.5 L-Asparagine + 0.5 L-Aspartate + 0.05 L-Cysteine + 0.25 L-Glutamine + 0.5 L-Glutamate + 0.5 Glycine + 0.05 L-Histidine + 0.5 L-Isoleucine + 0.5 L-Leucine + 0.5 L-Lysine + 0.25 L-Methionine + 0.5 L-Phenylalanine + 0.25 L-Proline + 0.5 L-Serine + 0.5 L-Threonine + 0.05 L-Tryptophan + 0.25 L-Tyrosine + 0.5 L-Valine + H2O + 20 ATP → Protein biosynthesis + 20 ADP + 20 Phosphate  (cytosol)

7. Biomass Reaction
   0.4 Protein biosynthesis + 0.15 RNA transcription + 0.05 DNA replication + 0.05 Lipid + 0.2 Cofactor Pool + 20 H2O + 20 ATP → Biomass + 20 ADP + 20 Phosphate  (cytosol)

8. rxn03431, EC 1.1.2.8
   NA 1986 + Pyrroloquinoline-quinone → PQQH2 + 2-Propyn-1-al  (cytosol)
   Genes: msq:BKP64_09340

9. 2-Propyn-1-al:NAD+ oxidoreductase, EC 1.2.1.3
   H2O + NAD + 2-Propyn-1-al ⇌ Propynoate + NADH + 2 H+  (cytosol)
   Genes: enx:NI40_002755

10. NADH:(quinone-acceptor) oxidoreductase, EC 1.6.5.2
   Vitamin K + NADH + H+ ⇌ Reduced Vitamin K + NAD  (cytosol)
   Genes: dat:HRM2_16600 or enx:NI40_010545 or eau:DI57_16310 or ncn:BZZ01_16035 or rsp:RSP_3025 or eau:DI57_10735 or esj:SJ05684_b55300 or dgi:Desgi_2643

11. Hydrogen Sulfide Nadp Oxidoreductase
   H2S + 3 H2O + NADP ⇌ Sulfite + NADPH + 5 H+  (cytosol)
   Genes: eau:DI57_01440 or nci:NCTC10296_00715 or msao:MYCSP_10545 or enx:NI40_017660 or rpc:RPC_0660 or bcz:BCE33L4507

12. O3-Acetyl-L-serine acetate-lyase (adding hydrogen sulfide), EC 2.5.1.47, 2.5.1.49
   H2S2O3 + O-Acetyl-L-serine + trdrd ⇌ Acetate + H+ + Sulfite + L-Cysteine + trdox  (cytosol)
   Genes: mgy:MGMSRv2__0393 or pfla:Pflav_073950 or ecln:ECNIH4_06690 or eau:DI57_13625

13. Citrate Oxaloacetate-Lyase (Forming Acetate From The Pro-S Carboxymethyl Group Of Citrate), EC 4.1.3.6
   Citrate ⇌ Oxaloacetate + Acetate  (cytosol)
   Genes: eau:DI57_00590 or enx:NI40_018420 or ecly:LI62_20305 or cfd:CFNIH1_01335 or esh:C1N69_11770 or ron:TE10_13720

14. Acetate:citrate-(pro-3S)-lyase(thiol-form) ligase (AMP-forming), EC 6.2.1.22
   Citrate (pro-3S)-lyase (thiol form) + ATP + Acetate ⇌ Citrate (pro-3S)-lyase (acetyl form) + PPi + AMP + H+  (cytosol)
   Genes: lni:CWR52_00490 or enx:NI40_018435

15. O-Succinylhomoserine (Thiol)-Lyase, EC 2.5.1.48
   L-Cysteine + O-Succinyl-L-homoserine → Cystathionine + Succinate + H+  (cytosol)
   Genes: eclz:LI64_21285

16. 4-(phosphonooxy)threonine:NAD oxidoreductase, EC 1.1.1.262
   NAD + 4-(Phosphonooxy)-threonine → NADH + CO2 + 3-Amino-2-oxopropyl phosphate  (cytosol)
   Genes: rhj:HZY79_12550 or eau:DI57_15105

17. Monocarboxylic acid amide amidohydrolase, EC 3.5.1.4
   Monocarboxylic acid amide + H2O ⇌ Carboxylic acid + NH3  (cytosol)
   Genes: lagg:B0E33_10030 or lxl:KDY119_03100 or rtg:NCTC13098_02419

18. L-Serine hydro-lyase (adding homocysteine), EC 4.2.1.22
   Selenohomocysteine + L-Serine ⇌ Selenocystathionine + H2O  (cytosol)
   Genes: enx:NI40_009510

19. Selenocystathionine Lysteine-lyase (deaminating), EC 4.4.1.1
   Selenocystathionine + H2O ⇌ NH3 + 2-Oxobutyrate + Selenocysteine  (cytosol)
   Genes: eau:DI57_09535

20. (S)-2-Aceto-2-hydroxybutanoate pyruvate-lyase (carboxylating), EC 2.2.1.6
   2-Oxobutyrate + 2-Hydroxyethyl-ThPP ⇌ 2-Aceto-2-hydroxybutanoate + TPP  (cytosol)
   Genes: ecln:ECNIH4_00400 or ecls:LI67_006600 or enx:NI40_021525 or enx:NI40_021520 or rub:GBA63_11955 or eau:DI57_14985 or eau:DI57_14980 or eau:DI57_18320

21. (S)-2-Acetolactate pyruvate-lyase (carboxylating), EC 2.2.1.6
   2-Hydroxyethyl-ThPP + Pyruvate ⇌ (2S)-2-hydroxy-2-methyl-3-oxobutanoate + TPP  (cytosol)
   Genes: ecln:ECNIH4_00400 or ecls:LI67_006600 or enx:NI40_021525 or enx:NI40_021520 or rub:GBA63_11955 or eau:DI57_14985 or eau:DI57_14980 or eau:DI57_18320

22. 2-Acetolactate pyruvate-lyase (carboxylating), EC 2.2.1.6
   Pyruvate + 2-Hydroxyethyl-ThPP ⇌ TPP + ALCTT  (cytosol)
   Genes: ecln:ECNIH4_00400 or ecls:LI67_006600 or enx:NI40_021525 or rub:GBA63_11955 or eau:DI57_14985 or eau:DI57_14980 or eau:DI57_18320

23. Cyanoglycoside glucohydrolase, EC 3.2.1.21
   Cyanoglycoside + H2O ⇌ Cyanohydrin + D-Glucose  (cytosol)
   Genes: noa:BKM31_32915 or mfol:DXT68_14260 or enc:ECL_02390 or now:GBF35_11770 or eau:DI57_04270

24. B-Galactosidase, EC 3.2.1.108, 3.2.1.23
   Galactose + D-Glucose → LACT + H2O  (cytosol)
   Genes: kpnk:BN49_2708 or enx:NI40_004790 or pmw:B2K_29645

25. Glucose 6-Phosphate Dehydrogenase (G6P-A), EC 1.1.1.49
   6-O-phosphonato-alpha-D-glucopyranose + NADP ⇌ NADPH + H+ + 6-phospho-D-glucono-1-5-lactone  (cytosol)
   Genes: eau:DI57_05565

26. [enzyme]-S-sulfanylcysteine:tRNA-uridine sulfurtransferase(ATP-hydrolysing), EC 2.8.1.4
   tRNA uridine + C15812 + ATP ⇌ tRNA containing s2U + C15811 + PPi + AMP  (cytosol)
   Genes: enx:NI40_008905 or rxy:Rxyl_1354

27. R05659
   2-Inosose → D-2,3-Diketo 4-deoxy-epi-inositol + H2O  (cytosol)
   Genes: dei:C4375_19180 or enx:NI40_016355

28. 2-dehydro-L-idonate:NADP+ 5-oxidoreductase, EC 1.1.1.274
   2-Dehydro-D-galactonate + NADP ⇌ 2,5-diketo-D-gluconate + NADPH + H+  (cytosol)
   Genes: hadh:FRZ61_42130 or enx:NI40_018640

29. dTDPglucose 4-epimerase, EC 5.1.3.2
   dTDPglucose ⇌ dTDP-galactose  (cytosol)
   Genes: nwa:Nwat_0918 or sgd:ELQ87_07400 or eau:DI57_12160

30. Udp-N-Acetyl-D-Galactosamine:D-Glucuronyl-N-Acetyl-1,3-Beta-D-Galactosaminylproteoglycan Beta-1,4-N-Acetylgalactosaminyltransferase, EC 2.4.1.175
   D-Glucuronyl-N-acetyl-1,3-beta-D-galactosaminylproteoglycan + UDP-N-acetyl-D-galactosamine ⇌ N-Acetyl-beta-D-galactosaminyl-1,4-beta-D-glucuronyl-N-acetyl-1,3- beta-D-galactosaminylproteoglycan + UDP  (cytosol)
   Genes: fbl:Fbal_0446

31. ATP:adenylylsulfate 3'-phosphotransferase, EC 2.7.1.25
   ATP + Adenylylselenate ⇌ 3'-Phosphoadenylylselenate + ADP + H+  (cytosol)
   Genes: rop:ROP_09870 or esh:C1N69_18225 or rpe:RPE_1761 or gba:J421_6045 or brq:CIT40_27720 or alus:STSP2_00020 or sno:Snov_3279

32. UDP-N-acetyl-D-glucosamine:protein-O-beta-N-acetyl-D-glucosaminyl transferase, EC 2.4.1.255
   [Protein]-L-serine + UDP-N-acetylglucosamine ⇌ [Protein]-3-O-(N-acetyl-D-glucosaminyl)-L-serine + UDP  (cytosol)
   Genes: bgm:CAL15_08045 or app:CAP2UW1_1847 or puf:UFO1_2904 or jas:FJQ89_01870

33. ATP:N-acetyl-D-glucosamine 1-phosphotransferase, EC 2.7.1.162
   N-Acetyl-beta-D-glucosamine + ATP ⇌ 2-acetamido-2-deoxy-1-O-phosphonato-alpha-D-glucopyranose + ADP + H+  (cytosol)
   Genes: mbas:ALGA_0544 or eak:EKH55_3306

34. N-Acetylmuramoyl-Ala amidohydrolase, EC 3.5.1.28
   N-Acetylmuramoyl-Ala + H2O ⇌ N-Acetyl-D-muramoate + L-Alanine  (cytosol)
   Genes: rsn:RSPO_m00622 or eno:ECENHK_16100 or ssp:SSP2357 or asm:MOUSESFB_0218 or enx:NI40_002155 or tmo:TMO_c0251 or jeh:EJN90_06415 or srq:SR187_6300 or roc:HF520_02550 or eau:DI57_01250 or non:NOS3756_29020 or cpo:COPRO5265_1143 or cth:Cthe_0605

35. 4-Carboxy-4-hydroxy-2-oxoadipate hydro-lyase, EC 4.2.1.80
   4-Carboxy-4-hydroxy-2-oxoadipate ⇌ H2O + 4-Carboxy-2-oxo-3-hexenedioate  (cytosol)
   Genes: ebw:BWG_0239

36. 4-Carboxy-2-oxo-3-hexenedioate delta2,delta4-2-oxo,delta3-isomerase, EC 5.3.3.10
   4-Carboxy-2-oxo-3-hexenedioate ⇌ 4-Carboxy-2-hydroxyhexa-2,4-dienedioate  (cytosol)
   Genes: esh:C1N69_02885

37. menaquinol:O2 oxidoreductase (H+-transporting), EC 1.10.3.12
   O2 + 2 Menaquinol ⇌ 2 H2O + 2 mql7  (cytosol)
   Genes: anx:ACH33_00660 or pvo:PVOR_12300 or anm:GFC28_2744 or kyr:CVV65_10440

38. 6-Phospho-Beta-D-Glucosyl-(1->4)-D-Glucose 6-Phosphoglucohydrolase, EC 3.2.1.86
   cellobiose 6-phoshate + H2O ⇌ beta-D-Glucose + beta-D-Glucose 6-phosphate  (cytosol)
   Genes: sof:NCTC11214_02786 or enx:NI40_006520 or enx:NI40_009200 or eau:DI57_18250 or enx:NI40_018175 or ern:BFV67_16130 or enx:NI40_017435 or enx:NI40_015015

39. 3'(2'),5'-BISPHOSPHATE-NUCLEOTIDASE-RXN, EC 3.1.3.7
   H2O + Adenosine 3-5-bisphosphate → Phosphate + AMP  (cytosol)
   Genes: kst:KSMBR1_2007 or eau:DI57_16295 or dal:Dalk_2742 or eau:DI57_06480

40. (FeFe)-hydrogenase, EC 1.12.7.2, 1.12.99.-
   2 H+ + 2 Reducedferredoxin ⇌ H2 + 2 Oxidizedferredoxin  (cytosol)
   Genes: emi:Emin_1130 or abi:Aboo_0673 or thg:TCELL_1277

41. Hydrogen-sulfide:ferredoxin oxidoreductase, EC 1.8.7.1
   7 H+ + Selenite + 6 Reducedferredoxin ⇌ 3 H2O + Selenide + 6 Oxidizedferredoxin  (cytosol)
   Genes: ppn:Palpr_1617

42. Hydrogen selenide:NADP+ oxidoreductase, EC 1.8.1.2
   3 H2O + 3 NADPH + Selenide ⇌ 3 NADP + 10 H+ + Selenite  (cytosol)

43. (5-L-Glutamyl)-Peptide:Se-Methylselenocysteine 5-Glutamyltransferase, EC 2.3.2.2
   Se-Methylselenocysteine + (5-L-Glutamyl)-peptide ⇌ 5-L-Glutamyl-Se-methylselenocysteine + Peptide  (cytosol)
   Genes: eau:DI57_14295 or enx:NI40_001335 or bph:Bphy_4543

44. gamma-glutamyltranspeptidase family protein, EC 2.3.2.2
   Leukotriene C4 + H2O ⇌ LTD4 + 2-Aminoglutaric acid  (cytosol)
   Genes: eau:DI57_14295 or enx:NI40_001335 or bph:Bphy_4543

45. Gamma Glutamyl Beta Aminopropiononitrile Amidohydrolase
   2-Aminoglutaric acid + H+ + L-3-Cyanoalanine → gamma-Glutamyl-3-aminopropiononitrile + H2O + CO2  (cytosol)
   Genes: eau:DI57_14295 or enx:NI40_001335 or bph:Bphy_4543

46. acetyl-CoA:phosphinothricin N-acetyltransferase, EC 2.3.1.183
   L-2-Amino-4-(hydroxymethylphosphinyl)butanoate + Acetyl-CoA ⇌ N-Acetylphinothricin + CoA + H+  (cytosol)
   Genes: mmw:Mmwyl1_0493 or vct:JV59_32675

47. Methanol Hydrogen Peroxide Oxidoreductase, EC 1.11.1.21, 1.11.1.6, 1.11.1.7
   Methanol + H2O2 → 2 H2O + Formaldehyde  (cytosol)
   Genes: ern:BFV67_04305 or enx:NI40_021655 or enx:NI40_009210

48. Monocarboxylic acid amide hydro-lyase, EC 4.2.1.84
   Monocarboxylic acid amide ⇌ R-CN + H2O  (cytosol)
   Genes: rtg:NCTC13098_02418

49. Acetaldehyde oxime hydro-lyase, EC 4.99.1.5
   Aldoxime ⇌ H2O + R-CN  (cytosol)
   Genes: noh:G5V57_16060

50. N-acyl-L-homoserine-lactone lactonohydrolase, EC 3.1.1.81
   N-Acyl-L-homoserine lactone + H2O ⇌ N-Acyl-L-homoserine + H+  (cytosol)
   Genes: lic:LIC_10092

51. Alpha-Amylase, Amy3, Putative / 1,4-Alpha-D-Glucan Glucanohydrolase, Putative, EC 3.2.1.1
   Starch ⇌ Dextrin  (cytosol)
   Genes: enx:NI40_000725 or eau:DI57_08035 or enx:NI40_014065

52. Acylphosphatase, EC 3.6.1.7
   1,3-Bisphospho-D-glycerate + H2O → Phosphate + H+ + 3-Phosphoglycerate  (cytosol)
   Genes: pecq:AD017_30410 or eau:DI57_10980

53. Melibiose Galactohydrolase (Glc-A)
   H2O + Melibiose ⇌ Galactose + ALPHA-D-GLUCOSE  (cytosol)
   Genes: lni:CWR52_12950 or ppsc:EHS13_22105

54. Malate Oxidase, EC 1.1.3.3
   O2 + L-Malate → H2O2 + Oxaloacetate  (cytosol)
   Genes: ern:BFV67_15120

55. Dihydrolipoamide Dehydrogenase, EC 1.8.1.4
   Dihydrolipoamide + NAD ⇌ NADH + H+ + Lipoamide  (cytosol)
   Genes: ecle:ECNIH2_04715

56. 3-Methyl-2-Oxobutanoate:Lipoamide Oxidoreductase(Decarboxylating And Acceptor-2-Methylpropanoylating), EC 1.2.4.4
   Lipoamide + H+ + 3-Methyl-2-oxobutanoate → S-(2-Methylpropionyl)-dihydrolipoamide + CO2  (cytosol)
   Genes: sta:STHERM_c19760

57. 2-oxoisovalerate dehydrogenase, putative / 3-methyl-2-oxobutanoate dehydrogenase, putative / branched-chain alpha-keto acid dehydrogenase E1 alpha subunit, putative, EC 1.2.4.4
   2-Oxo-3-methylvalerate + H+ + Lipoamide ⇌ S-(2-Methylbutanoyl)-dihydrolipoamide + CO2  (cytosol)
   Genes: sta:STHERM_c19760

58. PYRUVATEDECARB-RXN, EC 1.2.4.1
   Pyruvate + H+ + Lipoamide → CO2 + S-Acetyldihydrolipoamide  (cytosol)
   Genes: eau:DI57_14800

59. Aconitate Hydratase, Glyoxysome, EC 4.2.1.3
   Citrate ⇌ Isocitrate  (cytosol)
   Genes: lni:CWR52_08405 or hyf:DTO96_101282 or enx:NI40_012635 or esh:C1N69_11745

60. Udp Glucose Nad 6 Oxidoreductase
   H2O + NAD + UDP-glucose → NADH + 4 H+ + UDPglucuronate  (cytosol)
   Genes: ecls:LI67_011395

61. Alpha-D-Glucuronate:N-Acetyl-Beta-D-Galactosaminyl-(1->4)-Beta-D-Glucuronosyl-Proteoglycan 3-Beta-Glucuronosyltransferase, EC 2.4.1.226
   N-Acetyl-beta-D-galactosaminyl-(1->4)-beta-D- glucuronosylproteoglycan + UDPglucuronate ⇌ beta-D-Glucuronosyl-(1->3)-N-acetyl-beta-D-galactosaminyl-(1->4)- beta-D-glucuronosylproteoglycan + UDP  (cytosol)
   Genes: fbl:Fbal_0446

62. tRNA containing 5-carboxymethylaminomethyl-2-thiouridine:oxygenoxidoreductase, EC 1.5.3.-
   tRNA containing cnm5s2U + H2O + O2 ⇌ tRNA containing 5-aminomethyl-2-thiouridine + H2O2 + Glyoxalate  (cytosol)
   Genes: enx:NI40_015790

63. S-adenosyl-L-methionine:tRNA 5-methylaminomethyl-2-thiouridinemethyltransferase, EC 2.1.1.61
   tRNA containing 5-aminomethyl-2-thiouridine + S-Adenosyl-L-methionine ⇌ tRNA containing 5-methylaminomethyl-2-thiouridylate + S-Adenosyl-homocysteine + H+  (cytosol)
   Genes: enx:NI40_015790

64. Glycine/Sarcosine/Dimethylglycine N-Methyltransferase, EC 2.1.1.162
   3 S-Adenosyl-L-methionine + Glycine ⇌ 3 S-Adenosyl-homocysteine + 3 H+ + BET  (cytosol)

65. 2-Methyl-3-oxopropanoate:NAD+ oxidoreductase (CoA-propanoylating), EC 1.2.1.27
   3-Oxo-2-methylpropanoate + NAD + CoA ⇌ NADH + CO2 + Propionyl-CoA  (cytosol)
   Genes: lni:CWR52_18620

66. Nicotinate Nucleotide Pyrophosphate Phosphoribosyltransferase Carboxylating
   H+ + 5 PRPP + 3 Quinolinate → 6 PPi + 13 CO + 3 Nicotinate ribonucleotide  (cytosol)
   Genes: eau:DI57_14840

67. glutathione-disulfide reductase, EC 1.8.1.7
   NADH + H+ + Oxidized glutathione ⇌ NAD + 2 GSH  (cytosol)
   Genes: eau:DI57_19730

68. CTP:tRNA cytidylyltransferase, EC 2.7.7.72
   tRNA with a 3' cytidine + CTP ⇌ tRNA with a 3' CC + PPi + H+  (cytosol)
   Genes: enx:NI40_018990 or bba:Bd1820

69. ATP:tRNA adenylyltransferase, EC 2.7.7.72
   tRNA with a 3' CC + ATP ⇌ tRNA with a 3' CCA end + PPi + H+  (cytosol)
   Genes: enx:NI40_018990 or bba:Bd1820

70. 4-amino-4-deoxy-alpha-L-arabinopyranosyl ditrans,octacis-undecaprenyl phosphate:KDO2-lipid A 4-amino-4-deoxy-alpha-L-arabinopyranosyltransferase, EC 2.4.2.43
   kdo2-lipid a + Undecaprenyl phosphate alpha-L-Ara4N ⇌ alpha-Kdo-(2->4)-alpha-Kdo-(2->6)-[4-P-L-Ara4N]-lipid A + (2Z,6Z,10Z,14Z,18Z,22Z,26Z,30Z,34E,38E)-3,7,11,15,19,23,27,31,35,39,43-undecamethyltetratetraconta-2,6,10,14,18,22,26,30,34,38,42-undecaen-1-yl phosphate  (cytosol)
   Genes: enx:NI40_020900

71. Undecaprenyl Phosphate-Alpha-L-Ara4N Transferase, EC 2.4.2.43
   Lipid IV(A) + Undecaprenyl phosphate alpha-L-Ara4N ⇌ Lipid IIA + (2Z,6Z,10Z,14Z,18Z,22Z,26Z,30Z,34E,38E)-3,7,11,15,19,23,27,31,35,39,43-undecamethyltetratetraconta-2,6,10,14,18,22,26,30,34,38,42-undecaen-1-yl phosphate  (cytosol)
   Genes: enx:NI40_020900

72. Undecaprenyl Phosphate-Alpha-L-Ara4N Transferase, EC 2.4.2.43
   kdo2-lipid iva + Undecaprenyl phosphate alpha-L-Ara4N ⇌ 4'-alpha-L-Ara4N-alpha-KDO-(2->4)-alpha-KDO-(2->6)-lipid IVA + (2Z,6Z,10Z,14Z,18Z,22Z,26Z,30Z,34E,38E)-3,7,11,15,19,23,27,31,35,39,43-undecamethyltetratetraconta-2,6,10,14,18,22,26,30,34,38,42-undecaen-1-yl phosphate  (cytosol)
   Genes: enx:NI40_020900

73. UDP-glucose:ditrans,octacis-undecaprenyl-phosphate glucose phosphotransferase, EC 2.7.8.31
   (2Z,6Z,10Z,14Z,18Z,22Z,26Z,30Z,34E,38E)-3,7,11,15,19,23,27,31,35,39,43-undecamethyltetratetraconta-2,6,10,14,18,22,26,30,34,38,42-undecaen-1-yl phosphate + UDP-glucose ⇌ alpha-D-Glucopyranosyl-diphospho-ditrans,octacis-undecaprenol + UMP  (cytosol)
   Genes: psu:Psesu_2996

74. tRNA-guanine:queuine tRNA-ribosyltransferase, EC 2.4.2.29
   Base Q + tRNA guanine ⇌ tRNA queuine + Guanine  (cytosol)
   Genes: ecln:ECNIH4_17735 or psf:PSE_3210

75. Fructokinase, EC 2.7.1.1, 2.7.1.4
   ATP + D-Fructose ⇌ ADP + H+ + D-fructose-6-phosphate  (cytosol)
   Genes: eau:DI57_07415 or enx:NI40_004440

76. Acyl-CoA:methylmalonyl-CoA C-acyltransferase (decarboxylating, oxoacyl- and enoyl-reducing), EC 2.3.1.111
   L-methylmalonyl-CoA + Acyl-CoA + NADPH + 4 H+ ⇌ Multi-methyl-branched acyl-CoA + H2O + NADP + CoA + CO2  (cytosol)
   Genes: mshg:MSG_01621

77. methylamine:oxygen oxidoreductase (deaminating) (copper-containing), EC 1.4.3.21
   H2O + O2 + Methanamine → NH3 + H2O2 + Formaldehyde  (cytosol)
   Genes: eau:DI57_08545

78. Purine-Nucleoside:Phosphate Ribosyltransferase, EC 2.4.2.1
   Purine + Ribose 1-phosphate → Nebularine + Phosphate  (cytosol)
   Genes: enx:NI40_003085 or apv:Apar_0977

79. Atp:L-Selenomethione S-Adenosyltransferase, EC 2.5.1.6
   H2O + ATP + Selenomethionine ⇌ Se-Adenosylselenomethionine + Phosphate + PPi + H+  (cytosol)
   Genes: eau:DI57_00720

80. Protein N6 Octanoyl Lysine Sulfur Sulfurtransferase
   2 S + S-Adenosyl-L-methionine + Protein N6-(octanoyl)lysine ⇌ L-Methionine + H+ + 5'-Deoxyadenosine + Protein N6-(lipoyl)lysine  (cytosol)
   Genes: enx:NI40_005710

81. GDP-mannose:D-Glc-beta-(1->4)-Glc-alpha-1-diphospho-ditrans,octacis-undecaprenol 3-alpha-mannosyltransferase, EC 2.4.1.252
   D-Glc-beta-(1->4)-Glc-alpha-1-diphospho-ditrans,octacis-undecaprenol + GDP-mannose ⇌ D-Man-alpha-(1->3)-D-Glc-beta-(1->4)-D-Glc-alpha-1-diphospho-ditrans,octacis-undecaprenol + GDP  (cytosol)
   Genes: sya:A6768_08575

82. 1.3.1.10-RXN, EC 1.3.1.104, 1.3.1.39
   Acyl-[acyl-carrier protein] + NADP ⇌ trans-2,3-Dehydroacyl-[acyl-carrier protein] + NADPH + H+  (cytosol)
   Genes: ecle:ECNIH2_12385

83. Fadh2:Nad+ Oxidoreductase, EC 1.5.1.37
   NADH + FAD + H+ ⇌ NAD + FADH2  (cytosol)
   Genes: enx:NI40_002860

84. R05617_c
   37 1-4-Dihydroxy-2-naphthoate + 14 Farnesylfarnesylgeraniol ⇌ 27 CO2 + 14 PPi + 135 H+ + 47 2dmmq7  (cytosol)
   Genes: eau:DI57_19030

85. butyryl-[acyl-carrier protein]:S-adenosyl-L-methioninebutyryltranserase (lactone-forming, methylthioadenosine-releasing), EC 2.3.1.184
   S-Adenosyl-L-methionine + Butyryl-ACP ⇌ N-Butyryl-L-homoserine lactone + H+ + 5-Methylthioadenosine + ACP  (cytosol)
   Genes: buu:WS70_21840

86. glycerol-3-phosphate acyltransferase (C14:0), EC 2.3.1.15
   Glycerol-3-phosphate + Myristoyl-ACP ⇌ 1-tetradecanoyl-sn-glycerol 3-phosphate + ACP  (cytosol)

87. 1-tetradecanoyl-sn-glycerol 3-phosphate O-acyltransferase (n-C14:0), EC 2.3.1.51
   1-tetradecanoyl-sn-glycerol 3-phosphate + H+ + Myristoyl-ACP ⇌ 1,2-ditetradecanoyl-sn-glycerol 3-phosphate + ACP  (cytosol)

88. CDP-Diacylglycerol pyrophostatase (n-C14:0), EC 3.6.1.26
   CDP-1,2-ditetradecanoylglycerol + H2O ⇌ CMP + H+ + 1,2-ditetradecanoyl-sn-glycerol 3-phosphate  (cytosol)

89. diacylglycerol kinase (n-C14:0), EC 2.7.1.107
   ATP + 1,2-Diacyl-sn-glycerol ditetradecanoyl ⇌ ADP + 1,2-ditetradecanoyl-sn-glycerol 3-phosphate  (cytosol)

90. palmitoyl-UDP-glucosyltransferase (monoglucosyl)
   1,2-Diacyl-sn-glycerol dihexadecanoyl + UDP-glucose ⇌ Monoglucosyl-1,2 dipalmitoylglycerol + UDP  (cytosol)

91. palmitoyl-UDP-glucosyltransferase (diglucosyl)
   UDP-glucose + Monoglucosyl-1,2 dipalmitoylglycerol ⇌ Diglucosyl-1,2 dipalmitoylglycerol + UDP  (cytosol)

92. Lipid composition
   0.005 Diglucosyl-1,2 dimyristoylglycerol + 0.005 Phosphatidylglycerophosphate ditetradecanoyl + 0.005 Phosphatidylglycerophosphate dihexadecanoyl + 0.005 Phosphatidylglycerol dioctadecanoyl + 0.005 Diglucosyl-1,2 dipalmitoylglycerol + 0.005 Monoglucosyl-1,2 dipalmitoylglycerol + 0.005 Monoglucosyl-1,2 dimyristoylglycerol → Lipid  (cytosol)

93. Sodium Pump, EC 3.6.3.9, 7.2.2.l
   H2O [extracellular] + 2 K+ [extracellular] + 3 Na+ [extracellular] + ATP [cytosol] ⇌ 2 K+ [cytosol] + 3 Na+ [cytosol] + ADP [cytosol] + Phosphate [cytosol] + H+ [cytosol]

94. CDP-Diacylglycerol pyrophostatase (n-C16:0), EC 3.6.1.26
   CDP-1,2-dihexadecanoylglycerol + H2O ⇌ 1,2-dihexadecanoyl-sn-glycerol 3-phosphate + CMP + H+  (cytosol)

95. diacylglycerol kinase (n-C16:0), EC 2.7.1.107
   ATP + 1,2-Diacyl-sn-glycerol dihexadecanoyl ⇌ ADP + 1,2-dihexadecanoyl-sn-glycerol 3-phosphate  (cytosol)

96. palmitoyl-1-acylglycerol-3-phosphate O-acyltransferase, EC 2.3.1.51
   Palmitoyl-CoA + 1-hexadecanoyl-sn-glycerol 3-phosphate ⇌ CoA + 1,2-dihexadecanoyl-sn-glycerol 3-phosphate  (cytosol)

97. myristoyl-UDP-glucosyltransferase (monoglucosyl)
   1,2-Diacyl-sn-glycerol ditetradecanoyl + UDP-glucose ⇌ Monoglucosyl-1,2 dimyristoylglycerol + UDP  (cytosol)

98. myristoyl-UDP-glucosyltransferase (diglucosyl)
   UDP-glucose + Monoglucosyl-1,2 dimyristoylglycerol ⇌ UDP + Diglucosyl-1,2 dimyristoylglycerol  (cytosol)

99. Choline:oxygen 1-oxidoreductase, EC 1.1.3.17
   2 Choline + O2 → 2 Betaine aldehyde + 2 H2O  (cytosol)

100. RNA transcription
   0.5 CTP + 0.5 UTP + 2 ATP + 0.5 GTP + H2O → RNA transcription + 2 ADP + 2 Phosphate + PPi  (cytosol)

101. DNA replication
   dATP + 0.5 dCTP + TTP + 0.5 dGTP + 4 ATP + H2O → DNA replication + 4 ADP + 4 Phosphate + PPi  (cytosol)

102. Cytochrome C Oxidase, EC 1.7.2.1, 1.9.3.1
   4 Cytochrome c2+ + O2 + 4 H+ ⇌ 4 Cytochrome c3+ + 2 H2O  (cytosol)
   Genes: hhy:Halhy_4875

103. Nitrite:(acceptor) oxidoreductase, EC 1.7.99.4
   H2O + Nitrite + 2 Cytochrome c3+ ⇌ Nitrate + 3 H+ + 2 Cytochrome c2+  (cytosol)
   Genes: eau:DI57_06285 or enx:NI40_012950 or eau:DI57_06275 or csz:CSSP291_07365 or sec:SCH_1578 or enx:NI40_012925

104. Reduced-Riboflavin:Nad+ Oxidoreductase, EC 1.5.1.30, 1.5.1.41
   NADH + 2 H+ + Riboflavin ⇌ Reduced riboflavin + NAD  (cytosol)
   Genes: eau:DI57_19545 or enx:NI40_002860

105. reduced-riboflavin:NADP+ oxidoreductase, EC 1.5.1.30, 1.5.1.41
   Reduced riboflavin + NADP ⇌ NADPH + 2 H+ + Riboflavin  (cytosol)
   Genes: eau:DI57_19545

106. Cofactor Pool
   0.005 BIOT + 0.005 PAN + 0.005 Pyridoxol + 0.005 Folate + 0.005 Nicotinamide + 0.005 ABEE + 0.005 Riboflavin + 0.005 Thiamin + 0.005 Co2+ + 0.005 Mn2+ + 0.005 Mg + 0.005 Na+ + 0.005 Ca2+ + 0.005 Fe2+ + 0.005 K+ + 0.005 Cl- + 0.005 Acetyl-CoA + 0.0005 CoA + 0.0005 FAD + 0.005 NAD + 0.005 NADH + 0.005 NADP + 0.005 NADPH + 0.005 ATP + 0.005 ADP + 0.5 Phosphate + 0.005 PPi + 0.005 GTP + 0.005 GDP → Cofactor Pool  (cytosol)

107. Acetyl-Coa Carboxylase (Biotin-Dependent), EC 6.4.1.2
   Carboxybiotin-carboxyl-carrier protein + Acetyl-CoA ⇌ Holo-[carboxylase] + Malonyl-CoA  (cytosol)
   Genes: eau:DI57_14490 or eclx:LI66_15520

108. B-Ketoacyl Synthetase (Palmitate, N-C16:0)
   14 NADPH + Acetyl-CoA + 20 H+ + 7 Malonyl-CoA → 6 H2O + 14 NADP + 8 CoA + 7 CO2 + Palmitate  (cytosol)

109. B-Ketoacyl Synthetase (Octadecanoate)
   16 NADPH + Acetyl-CoA + 23 H+ + 8 Malonyl-CoA → ocdca + 7 H2O + 16 NADP + 9 CoA + 8 CO2  (cytosol)

110. Lysophospholipase L1 (2-acylglycerophosphotidate, n-C18:0) (periplasm), EC 3.1.1.5
   1-octadecanoyl-sn-glycerol 3-phosphate + H2O ⇌ H+ + Glycerol-3-phosphate + ocdca  (cytosol)

111. Glycerol-3-Phosphate: Acyl-Coa Acyltransferase (16:0), EC 2.3.1.15
   H+ + Glycerol-3-phosphate + Palmitoyl-CoA ⇌ 1-hexadecanoyl-sn-glycerol 3-phosphate + CoA  (cytosol)

112. Phosphatidylglycerol synthase (n-C16:0), EC 2.7.8.5
   Glycerol-3-phosphate + CDP-1,2-dihexadecanoylglycerol ⇌ Phosphatidylglycerophosphate dihexadecanoyl + CMP  (cytosol)

113. Phosphatidylglycerol synthase (n-C14:0), EC 2.7.8.5
   Glycerol-3-phosphate + CDP-1,2-ditetradecanoylglycerol ⇌ Phosphatidylglycerophosphate ditetradecanoyl + CMP  (cytosol)

114. Phospholipase A2 (phosphatidate, n-C18:0) (periplasm), EC 3.1.1.4
   1,2-dioctadecanoyl-sn-glycerol 3-phosphate + H2O ⇌ 2 H+ + ocdca + 1-octadecanoyl-sn-glycerol 3-phosphate  (cytosol)

115. biotin carboxylase, EC 6.3.4.14
   ATP + H2CO3 + Holo-[carboxylase] ⇌ ADP + Phosphate + H+ + Carboxybiotin-carboxyl-carrier protein  (cytosol)
   Genes: eau:DI57_20700

116. cardiolipin synthase (periplasmic, n-C18:0)
   2 Phosphatidylglycerol dioctadecanoyl ⇌ cardiolipin tetraoctadecanoyl + Glycerol  (cytosol)

117. cardiolipin hydrolase (periplasm, n-C18:0)
   cardiolipin tetraoctadecanoyl + H2O ⇌ 1,2-dioctadecanoyl-sn-glycerol 3-phosphate + Phosphatidylglycerol dioctadecanoyl  (cytosol)